A KEGG organism pathway
Organism: Drosophila erecta (Eukaryotes > Animals > Insects > Diptera)
Derived from the reference map by orthology, which does not show that the pathway is active here.

Genes:
  6549813: aladin [K14320]
  6541817: uncharacterized protein LOC6541817 [K14320]
  6543304: ras-interacting protein RIP3 [K14321]
  Gle1 (6540956): nucleoporin GLE1 [K18723]
  Dbp80 (6544880): DEAD-box helicase Dbp80 isoform X1 [K18655; EC 5.6.2.7]
  Rae1 (6548201): mRNA export factor [K14298]
  6547688: mRNA export factor [K14298]
  Nup98-96 (6555378): nuclear pore complex protein Nup98-Nup96 [K14297]
  Nup214 (6547375): nuclear pore complex protein Nup214 [K14317]
  mbo (6553636): nuclear pore complex protein Nup88 [K14318]
  Nup358 (6555272): E3 SUMO-protein ligase RanBP2 [K12172; EC 2.3.2.-]
  RanGAP (6549649): ran GTPase-activating protein [K14319]
  lwr (6540761): SUMO-conjugating enzyme UBC9 [K10577]
  Sumo (6542126): small ubiquitin-related modifier 3 [K12160]
  Nup160 (6541360): nuclear pore complex protein Nup160 homolog [K14303]
  Nup75 (6547040): nuclear pore complex protein Nup75 [K14304]
  Sec13 (6554241): protein SEC13 homolog [K14004]
  Nup107 (6542373): nuclear pore complex protein Nup107 [K14301]
  Nup133 (6554916): nuclear pore complex protein Nup133 [K14300]
  Nup44A (6541550): nucleoporin SEH1 [K14299]
  Nup43 (6551854): nucleoporin Nup43 [K14305]
  Nup37 (6555273): nucleoporin Nup37 [K14302]
  Elys (6550421): protein ELYS homolog [K25129]
  Nup62 (6548680): nuclear pore glycoprotein p62 [K14306]
  Nup58 (6554008): probable nucleoporin Nup58 [K14307]
  Nup54 (6546545): probable nucleoporin Nup54 [K14308]
  Nup205 (6550440): nuclear pore complex protein Nup205 [K14310]
  Nup188 (6546708): nucleoporin NUP188 homolog [K14311]
  Nup154 (6542606): nuclear pore complex protein Nup154 [K14312]
  Nup93-2 (6552881): nuclear pore complex protein Nup93-1 [K14309]
  6550860: nuclear pore complex protein Nup93-1 [K14309]
  Nup35 (6550237): nucleoporin Nup35 [K14313]
  Ndc1 (6555307): nucleoporin Ndc1 [K14315]
  Gp210 (6542620): nuclear pore membrane glycoprotein 210 [K14314]
  6554024: mucin-5AC [K14316]
  Kr-h2 (6540628): Krueppel homolog 2 [K20724]
  Mgtor (6546955): nucleoprotein TPR [K09291]
  Nup50 (6541406): nuclear pore complex protein Nup50 [K14295]
  Nup153 (6549992): nuclear pore complex protein Nup153 isoform X2 [K14296]
  Pen (6541131): importin subunit alpha [K15043]
  6545099: LOW QUALITY PROTEIN: importin subunit alpha-4 [K23583]
  Kap-alpha3 (6551990): importin subunit alpha-4 [K23583]
  Kap-alpha1 (6545549): importin subunit alpha-7 [K15042]
  Fs(2)Ket (6546917): importin subunit beta [K14293]
  Tnpo (6545210): transportin-1 [K18752]
  6545211: transportin-2 isoform X1 [K18752]
  6556363: transportin-2 [K18752]
  Tnpo-SR (6542706): transportin-3 [K15436]
  6548044: transportin-3 [K15436]
  6544220: importin-4 isoform X2 [K20221]
  Karybeta3 (6551913): importin-5 [K20222]
  msk (6543674): importin-7 [K20223]
  Ipo9 (6553922): importin-9 [K20224]
  Impbeta11 (6547125): importin-11 [K25201]
  cdm (6551964): importin-13 [K25202]
  6546137: uncharacterized protein LOC6546137 [K13151]
  Snup (26526636): snurportin-1 [K13151]
  emb (6540668): exportin-1 [K14290]
  Cse1 (6547632): exportin-2 [K18423]
  Ranbp21 (6550420): exportin-5 [K14289]
  ebo (6555675): exportin-6-A [K25204]
  Ranbp16 (6550620): ran-binding protein 16 isoform X3 [K18460]
  6542146: GTP-binding nuclear protein GSP1/Ran [K07936]
  Ran-like (6544315): GTP-binding nuclear protein Ran-like [K07936]
  Ran (6551699): GTP-binding nuclear protein Ran [K07936]
  eEF1alpha1 (6547056): elongation factor 1-alpha 1 [K03231]
  eEF1alpha2 (6554570): elongation factor 1-alpha 2 [K03231]
  Phax (6541048): phosphorylated adapter RNA export protein [K14291]
  Cbp80 (6551096): nuclear cap-binding protein subunit 1 [K12882]
  6553621: nuclear cap-binding protein subunit 1 [K12882]
  Cbp20 (6551744): nuclear cap-binding protein subunit 2 [K12883]
  Nmd3 (6555589): 60S ribosomal export protein NMD3 [K07562]
  tsu (6541050): RNA-binding protein 8A [K12876]
  mago (6547721): protein mago nashi [K12877]
  btz (6554388): protein CASC3 [K14323]
  6552898: eukaryotic initiation factor 4A-III [K13025; EC 5.6.2.7]
  Acn (6549440): apoptotic chromatin condensation inducer in the nucleus [K12875]
  Bin1 (6553263): histone deacetylase complex subunit SAP18 [K14324]
  RnpS1 (6551796): RNA-binding protein with serine-rich domain 1-B [K14325]
  6549970: serine/arginine repetitive matrix protein 2 [K14325]
  Pnn (6552314): pinin [K13114]
  Ref1 (6553051): THO complex subunit 4 [K12881]
  Ref2 (6541318): THO complex subunit 4 [K12881]
  Upf1 (6551354): regulator of nonsense transcripts 1 homolog [K14326; EC 5.6.2.5, 5.6.2.3]
  Upf2 (6551735): regulator of nonsense transcripts 2 [K14327]
  Upf3 (6547988): regulator of nonsense transcripts 3A [K14328]
  sbr (6551415): nuclear RNA export factor 1 isoform X2 [K14284]
  Nxf3 (26526110): nuclear RNA export factor 1 [K14284]
  Nxt1 (6548386): NTF2-related export protein isoform X1 [K14285]
  Hel25E (6542263): ATP-dependent RNA helicase WM6 [K12812; EC 5.6.2.7]
  Srrm1 (6544946): serine/arginine repetitive matrix protein 1 [K13171]
  Pym (26527057): partner of Y14 and mago [K14294]
  Hpr1 (6552708): THO complex subunit 1 [K12878]
  tho2 (6541377): THO complex subunit 2 isoform X2 [K12879]
  thoc5 (6548128): THO complex subunit 5 [K13174]
  thoc6 (6544592): THO complex subunit 6 [K13175]
  thoc7 (6544828): THO complex protein 7 isoform X1 [K13176]
  tex (6552902): THO complex subunit 3 [K12880]

The pathway described above: Nucleocytoplasmic transport - Drosophila erecta
KEGG pathway der03013
Class: Genetic Information Processing > Translation

The exchange of molecules between the nucleus and cytoplasm is mediated through nuclear pore complexes (NPCs) embedded in the nuclear envelope. The NPC is composed of highly conserved, distinct structural modules: the inner pore ring, the cytoplasmic and nuclear rings as well as the cytoplasmic filaments and the nuclear basket. Nuclear transport receptors (e.g. importins and exportins) mediate translocation of cargos through the NPC. Cargo proteins harbouring a nuclear export signal (NES) bind to exportins and Ran-GTP to form an export complex in the nucleoplasm. Nuclear export of bulk mRNA is provided by the non-karyopherin transport proteins TAP-p15 in a Ran-GTP-independent manner. Several EJC factors are known to function in mRNA export.
